N(7)-methylguanine-tRNA biosynthesis in Limibacillus halophilus

Class: tRNA modification. Proteins placed by automatic annotation (unreviewed entries).

Member: tRNA (guanine(46)-N(7))-methyltransferase (EC 2.1.1.33). Genes: trmB (FHR98_002848, A0A839SXZ1)
  guanosine(46) in tRNA + S-adenosyl-L-methionine = N(7)-methylguanosine(46) in tRNA + S-adenosyl-L-homocysteine [RHEA:42708]
